Organism: Winogradskyella ouciana. Proteins placed by automatic annotation (unreviewed entries).

Other members. Genes: fahA (F1003_00410, A0A7K1GBS8)

Pathway: L-phenylalanine degradation (amino-acid degradation) in Winogradskyella ouciana.
